7,8-dihydroneopterin triphosphate biosynthesis in Sunxiuqinia dokdonensis

Class: Cofactor biosynthesis. Proteins placed by automatic annotation (unreviewed entries).

Sub-pathway: 7,8-dihydroneopterin triphosphate from GTP
Step 1 of 1: GTP cyclohydrolase I (EC 3.5.4.16). Genes: folE (NC99_41970, A0A0L8V3H5), folE (NC99_06230, A0A0L8VDE2)
  GTP + H2O = 7,8-dihydroneopterin 3'-triphosphate + formate + H(+) [RHEA:17473]
